RNA processing > organelle machinery > pre-RNA splicing > plastidial RNA splicing > splicing factor (OTP51)
Marchantia polymorpha, MapMan bin assignment (MapMan store resource 538)

Identifier: 16.6.1.1.2
Parent bin: RNA processing > organelle machinery > pre-RNA splicing > plastidial RNA splicing

Genes assigned to this bin (1):
- mapoly0036s0055
